Galactose metabolism in Aquisalimonas asiatica

Class: Carbohydrate metabolism. Proteins placed by automatic annotation (unreviewed entries).

Member: UDP-glucose 4-epimerase (EC 5.1.3.2). Genes: SAMN04488052_105196 (A0A1H8U5M5)
  UDP-alpha-D-glucose = UDP-alpha-D-galactose [RHEA:22168]
